Organism: Amnibacterium kyonggiense. Proteins placed by automatic annotation (unreviewed entries).

Sub-pathway: chorismate from D-erythrose 4-phosphate and phosphoenolpyruvate
Step 1 of 7: 3-deoxy-7-phosphoheptulonate synthase (EC 2.5.1.54). Genes: CLV52_1948 (A0A4R7FKX7)
  D-erythrose 4-phosphate + phosphoenolpyruvate + H2O = 7-phospho-2-dehydro-3-deoxy-D-arabino-heptonate + phosphate [RHEA:14717]
Step 2 of 7: 3-dehydroquinate synthase (EC 4.2.3.4). Genes: aroB (CLV52_2415, A0A4R7FMC2)
  7-phospho-2-dehydro-3-deoxy-D-arabino-heptonate = 3-dehydroquinate + phosphate [RHEA:21968]
Step 3 of 7: 3-dehydroquinate dehydratase (EC 4.2.1.10). Genes: aroQ (CLV52_2413, A0A4R7FM22), aroD (CLV52_0710, A0A4R7FR10)
  3-dehydroquinate = 3-dehydroshikimate + H2O [RHEA:21096]
Step 5 of 7: shikimate kinase (EC 2.7.1.71). Genes: aroK (CLV52_2416, A0A4R7FM12)
  shikimate + ATP = 3-phosphoshikimate + ADP + H(+) [RHEA:13121]
Step 6 of 7: 3-phosphoshikimate 1-carboxyvinyltransferase (EC 2.5.1.19). Genes: aroA (CLV52_2992, A0A4R7FET7)
  3-phosphoshikimate + phosphoenolpyruvate = 5-O-(1-carboxyvinyl)-3-phosphoshikimate + phosphate [RHEA:21256]
Step 7 of 7: chorismate synthase (EC 4.2.3.5). Genes: aroC (CLV52_2417, A0A4R7FM14)
  5-O-(1-carboxyvinyl)-3-phosphoshikimate = chorismate + phosphate [RHEA:21020]

Pathway: chorismate biosynthesis (metabolic intermediate biosynthesis) in Amnibacterium kyonggiense.
